Coenzyme metabolism > tetrapyrrol biosynthesis > uroporphyrinogen III formation > porphobilinogen synthase
Ananas comosus, MapMan bin assignment (PLAZA 5.0)

Identifier: 7.12.2.1
Parent bin: Coenzyme metabolism > tetrapyrrol biosynthesis > uroporphyrinogen III formation

Genes assigned to this bin (3):
- Aco024246
- Aco024410
- LOC109714380 (delta-aminolevulinic acid dehydratase, chloroplastic-like)
